Phenazine biosynthesis - Niveibacterium microcysteis
KEGG pathway niv00405
Organism: Niveibacterium microcysteis (Prokaryotes > Bacteria > Betaproteobacteria > Niveibacterium)
Derived from the reference map by orthology, which does not show that the pathway is active here.
Class: Metabolism > Biosynthesis of other secondary metabolites

## Reactions
- (5S,6S)-6-Amino-5-hydroxycyclohexa-1,3-diene-1-carboxylate <=> (1R,6S)-6-Amino-5-oxocyclohex-2-ene-1-carboxylate (R09707, EC 5.3.3.17). Catalysed by trans-2,3-dihydro-3-hydroxyanthranilate isomerase: JY500_01645.
- Chorismate => Anthranilate. Chorismate + L-Glutamine <=> Anthranilate + Pyruvate + L-Glutamate (R00986, EC 4.1.3.27). Catalysed by anthranilate synthase component I: JY500_16635; anthranilate synthase component II: JY500_16630.
